EMBL GEMs Thermosulfurimonas dismutans S95: Cofactor and Prosthetic Group Biosynthesis
Organism: Thermosulfurimonas dismutans S95
102 reactions and 76 genes.
The model file names no subsystems; reactions are grouped by the subsystem or pathway that their identifiers have in BiGG, VMH, KEGG or MetaCyc, so a group may be only a fragment of its pathway.

1. 4-amino-4-deoxychorismate synthase (ADCS), EC 2.6.1.85
   Chorismate + L-Glutamine => 4-amino-4-deoxychorismate + L-Glutamate  (cytosol)
   Genes: WP_068671345.1

2. 4-aminobenzoate synthase (ADCL), EC 4.1.3.38
   4-amino-4-deoxychorismate => 4-Aminobenzoate + H+ + Pyruvate  (cytosol)
   Genes: WP_068671345.1 or WP_068671387.1

3. Dihydropteroate synthase (DHPS2), EC 2.5.1.15
   4-Aminobenzoate + 6-hydroxymethyl-dihydropterin pyrophosphate => Dihydropteroate + Diphosphate  (cytosol)
   Genes: WP_068669610.1

4. Dihydrofolate synthase (DHFS), EC 6.3.2.17
   ATP + Dihydropteroate + L-Glutamate => ADP + 7,8-Dihydrofolate + H+ + Phosphate  (cytosol)
   Genes: WP_068668370.1 or WP_068669610.1

5. Dihydrofolate reductase (DHFR), EC 1.5.1.3
   7,8-Dihydrofolate + H+ + NADPH <=> NADP+ + 5,6,7,8-Tetrahydrofolate  (cytosol)

6. 1-deoxy-D-xylulose 5-phosphate synthase (DXPS), EC 2.2.1.7
   Glyceraldehyde 3-phosphate + H+ + Pyruvate => CO2 + 1-deoxy-D-xylulose 5-phosphate  (cytosol)
   Genes: WP_068669076.1

7. 1-deoxy-D-xylulose reductoisomerase (DXPRIi), EC 1.1.1.267
   1-deoxy-D-xylulose 5-phosphate + H+ + NADPH => 2-C-methyl-D-erythritol 4-phosphate + NADP+  (cytosol)
   Genes: WP_068669541.1

8. 2-C-methyl-D-erythritol 4-phosphate cytidylyltransferase (MEPCT), EC 2.7.7.60
   2-C-methyl-D-erythritol 4-phosphate + CTP + H+ => 4-(cytidine 5'-diphospho)-2-C-methyl-D-erythritol + Diphosphate  (cytosol)
   Genes: WP_068671804.1

9. 4-(cytidine 5'-diphospho)-2-C-methyl-D-erythritol kinase (CDPMEK), EC 2.7.1.148
   4-(cytidine 5'-diphospho)-2-C-methyl-D-erythritol + ATP => 2-phospho-4-(cytidine 5'-diphospho)-2-C-methyl-D-erythritol + ADP + H+  (cytosol)
   Genes: WP_068670603.1

10. 2-C-methyl-D-erythritol 2,4-cyclodiphosphate synthase (MECDPS), EC 4.6.1.12
   2-phospho-4-(cytidine 5'-diphospho)-2-C-methyl-D-erythritol => 2-C-methyl-D-erythritol 2,4-cyclodiphosphate + CMP  (cytosol)
   Genes: WP_068668774.1

11. 2C-methyl-D-erythritol 2,4 cyclodiphosphate dehydratase (MECDPDH2)
   2-C-methyl-D-erythritol 2,4-cyclodiphosphate + NADH => 1-hydroxy-2-methyl-2-(E)-butenyl 4-diphosphate + H2O + NAD+  (cytosol)
   Genes: WP_068668540.1

12. 1-hydroxy-2-methyl-2-(E)-butenyl 4-diphosphate reductase (dmpp) (DMPPS), EC 1.17.1.2
   H+ + 1-hydroxy-2-methyl-2-(E)-butenyl 4-diphosphate + NADH => Dimethylallyl diphosphate + H2O + NAD+  (cytosol)
   Genes: WP_068671681.1 or WP_084270923.1

13. Dimethylallyltranstransferase (DMATT), EC 2.5.1.1
   Dimethylallyl diphosphate + Isopentenyl diphosphate => Geranyl diphosphate + Diphosphate  (cytosol)
   Genes: WP_068669074.1 or WP_068669271.1

14. Geranyltranstransferase (GRTT), EC 2.5.1.10
   Geranyl diphosphate + Isopentenyl diphosphate => Farnesyl diphosphate + Diphosphate  (cytosol)
   Genes: WP_068669074.1 or WP_068669271.1

15. Octaprenyl pyrophosphate synthase (OCTDPS), EC 2.5.1.90
   Farnesyl diphosphate + 5 Isopentenyl diphosphate => All-trans-Octaprenyl diphosphate + 5 Diphosphate  (cytosol)
   Genes: WP_068669271.1

16. 1,4-dihydroxy-2-naphthoate octaprenyltransferase (DHNAOT4), EC 2.5.1.74
   1,4-Dihydroxy-2-naphthoate + H+ + All-trans-Octaprenyl diphosphate => 2-Demethylmenaquinol 8 + CO2 + Diphosphate  (cytosol)
   Genes: WP_068670753.1 and WP_068670755.1

17. S-adenosylmethione:2-demthylmenaquinole methyltransferase (menaquinone 8) (AMMQLT8), EC 2.1.1.163
   2-Demethylmenaquinol 8 + S-Adenosyl-L-methionine => S-Adenosyl-L-homocysteine + H+ + Menaquinol 8  (cytosol)
   Genes: WP_068668294.1 or WP_068671661.1

18. Undecaprenyl diphosphate synthase (UDCPDPS), EC 2.5.1, 2.5.1.31, 2.5.1.
   Farnesyl diphosphate + 8 Isopentenyl diphosphate => 8 Diphosphate + Undecaprenyl diphosphate  (cytosol)
   Genes: WP_084270953.1

19. Isopentenyl-diphosphate D-isomerase (IPDDI), EC 5.3.3.2
   Isopentenyl diphosphate <=> Dimethylallyl diphosphate  (cytosol)
   Genes: WP_084270959.1

20. 1-hydroxy-2-methyl-2-(E)-butenyl 4-diphosphate reductase (ipdp) (IPDPS), EC 1.17.1.2
   H+ + 1-hydroxy-2-methyl-2-(E)-butenyl 4-diphosphate + NADH => H2O + Isopentenyl diphosphate + NAD+  (cytosol)
   Genes: WP_068671681.1 or WP_084270923.1

21. Pyridoxine 5'-phosphate synthase (PDX5PS)
   1-deoxy-D-xylulose 5-phosphate + NAD+ + O-Phospho-4-hydroxy-L-threonine => CO2 + H+ + 2 H2O + NADH + Pyridoxine 5'-phosphate + Phosphate  (cytosol)
   Genes: WP_068668069.1 and WP_084271012.1

22. Pyridoxine 5'-phosphate oxidase (PDX5POi), EC 1.4.3.5
   O2 + Pyridoxine 5'-phosphate => Hydrogen peroxide + Pyridoxal 5'-phosphate  (cytosol)
   Genes: WP_068671055.1

23. Alanine transaminase (ALATA_L2)
   L-Alanine + Pyridoxal 5'-phosphate => Pyridoxamine 5'-phosphate + Pyruvate  (cytosol)

24. Pyridoxamine 5'-phosphate oxidase (PYAM5PO), EC 1.4.3.5
   H2O + O2 + Pyridoxamine 5'-phosphate => Hydrogen peroxide + Ammonium + Pyridoxal 5'-phosphate  (cytosol)
   Genes: WP_068671055.1

25. Thiazole phosphate synthesis (THZPSN)
   ATP + L-Cysteine + 1-deoxy-D-xylulose 5-phosphate + L-Tyrosine => 4-Methyl-5-(2-phosphoethyl)-thiazole + L-Alanine + AMP + CO2 + H+ + H2O + Diphosphate + 4-Hydroxy-benzyl alcohol  (cytosol)

26. Thiamine-phosphate diphosphorylase (TMPPP), EC 2.5.1.3
   2-Methyl-4-amino-5-hydroxymethylpyrimidine diphosphate + 4-Methyl-5-(2-phosphoethyl)-thiazole + H+ => Diphosphate + Thiamin monophosphate  (cytosol)

27. Thiamine-phosphate kinase (TMPK), EC 2.7.4.16
   ATP + Thiamin monophosphate => ADP + Thiamine diphosphate  (cytosol)
   Genes: WP_068669482.1 or WP_068671719.1

28. Glutamyl-tRNA synthetase (GLUTRS), EC 6.1.1.24
   ATP + L-Glutamate + TRNA (Glu) => AMP + L-Glutamyl-tRNA(Glu) + Diphosphate  (cytosol)
   Genes: WP_068668211.1

29. Glutamyl-tRNA reductase (GLUTRR), EC 1.2.1.70
   L-Glutamyl-tRNA(Glu) + H+ + NADPH => L-Glutamate 1-semialdehyde + NADP+ + TRNA (Glu)  (cytosol)
   Genes: WP_068670213.1

30. Glutamate-1-semialdehyde aminotransferase (G1SAT), EC 5.4.3.8
   L-Glutamate 1-semialdehyde <=> 5-Amino-4-oxopentanoate  (cytosol)
   Genes: WP_068668405.1

31. Porphobilinogen synthase (PPBNGS), EC 4.2.1.24
   2 5-Amino-4-oxopentanoate => H+ + 2 H2O + Porphobilinogen  (cytosol)
   Genes: WP_068668902.1

32. Hydroxymethylbilane synthase (HMBS), EC 4.3.1.8
   H2O + 4 Porphobilinogen => Hydroxymethylbilane + 4 Ammonium  (cytosol)
   Genes: WP_068670088.1

33. Uroporphyrinogen-III synthase (UPP3S), EC 4.2.1.75
   Hydroxymethylbilane => H2O + Uroporphyrinogen III  (cytosol)
   Genes: WP_068670090.1

34. Uroporphyrinogen methyltransferase (UPP3MT), EC 2.1.1.107
   2 S-Adenosyl-L-methionine + Uroporphyrinogen III => 2 S-Adenosyl-L-homocysteine + Dihydrosirohydrochlorin + H+  (cytosol)
   Genes: WP_068670090.1 or WP_068670802.1

35. Sirohydrochlorin dehydrogenase (NAD) (SHCHD2), EC 1.3.1.76
   Dihydrosirohydrochlorin + NAD+ => H+ + NADH + Sirohydrochlorin  (cytosol)
   Genes: WP_068670802.1

36. Sirohydrochlorin ferrochelatase (SHCHF), EC 4.99.1.4
   Fe2+ + Sirohydrochlorin => 3 H+ + Siroheme  (cytosol)
   Genes: WP_068670802.1

37. Uroporphyrinogen decarboxylase (uroporphyrinogen III) (UPPDC1), EC 4.1.1.37
   4 H+ + Uroporphyrinogen III => 4 CO2 + Coproporphyrinogen III  (cytosol)

38. Coproporphyrinogen oxidase (O2 required) (CPPPGO), EC 1.3.3.3
   Coproporphyrinogen III + 2 H+ + O2 => 2 CO2 + 2 H2O + Protoporphyrinogen IX  (cytosol)
   Genes: WP_068669094.1

39. Protoporphyrinogen oxidase (aerobic) (PPPGO), EC 1.3.3.4
   1.5 O2 + Protoporphyrinogen IX => 3 H2O + Protoporphyrin  (cytosol)
   Genes: WP_084271023.1

40. Ferrochelatase (FCLT), EC 4.99.1.1
   Fe2+ + Protoporphyrin => 2 H+ + Protoheme  (cytosol)

41. O-Phospho-4-hydroxy-L-threonine:2-oxoglutarate aminotransferase (OHPBAT), EC 2.6.1.52
   L-Glutamate + 2-Oxo-3-hydroxy-4-phosphobutanoate <=> 2-Oxoglutarate + O-Phospho-4-hydroxy-L-threonine  (cytosol)

42. 4-amino-2-methyl-5-phosphomethylpyrimidine synthetase (AMPMS2)
   5-amino-1-(5-phospho-D-ribosyl)imidazole + H2O + NAD+ => 4-Amino-2-methyl-5-phosphomethylpyrimidine + 2 Formate + 3 H+ + NADH  (cytosol)
   Genes: WP_068668081.1

43. Phosphomethylpyrimidine kinase (PMPK), EC 2.7.4.7
   4-Amino-2-methyl-5-phosphomethylpyrimidine + ATP => 2-Methyl-4-amino-5-hydroxymethylpyrimidine diphosphate + ADP  (cytosol)
   Genes: WP_084270885.1

44. Aspartate 1-decarboxylase (ASP1DC), EC 4.1.1.15
   L-Aspartate + H+ => Beta-Alanine + CO2  (cytosol)
   Genes: WP_068669793.1

45. Pantothenate synthase (PANTS), EC 6.3.2.1
   Beta-Alanine + ATP + (R)-Pantoate => AMP + H+ + (R)-Pantothenate + Diphosphate  (cytosol)
   Genes: WP_068669795.1

46. Pantothenate kinase (PNTK), EC 2.7.1.33
   ATP + (R)-Pantothenate => D-4'-Phosphopantothenate + ADP + H+  (cytosol)
   Genes: WP_068668159.1

47. Phosphopantothenate-cysteine ligase (PPNCL2), EC 6.3.2.5
   D-4'-Phosphopantothenate + CTP + L-Cysteine => N-((R)-4-Phosphopantothenoyl)-L-cysteine + CMP + H+ + Diphosphate  (cytosol)
   Genes: WP_068668023.1

48. Phosphopantothenoylcysteine decarboxylase (PPCDC), EC 4.1.1.36
   N-((R)-4-Phosphopantothenoyl)-L-cysteine + H+ => CO2 + Pantetheine 4'-phosphate  (cytosol)
   Genes: WP_068668023.1

49. Pantetheine-phosphate adenylyltransferase (PTPATi), EC 2.7.7.3
   ATP + H+ + Pantetheine 4'-phosphate => Dephospho-CoA + Diphosphate  (cytosol)
   Genes: WP_068670060.1

50. Dephospho-CoA kinase (DPCOAK), EC 2.7.1.24
   ATP + Dephospho-CoA => ADP + CoA + H+  (cytosol)
   Genes: WP_068669596.1

51. L-aspartate oxidase (ASPO3)
   L-Aspartate + Ubiquinone-8 => H+ + Iminoaspartate + Ubiquinol-8  (cytosol)
   Genes: WP_068670241.1

52. Quinolinate synthase (QULNS), EC 2.5.1.72
   Dihydroxyacetone phosphate + Iminoaspartate => 2 H2O + Phosphate + Quinolinate  (cytosol)
   Genes: WP_068671731.1

53. Nicotinate-nucleotide diphosphorylase (carboxylating) (NNDPR), EC 2.4.2.19
   2 H+ + 5-Phospho-alpha-D-ribose 1-diphosphate + Quinolinate => CO2 + Nicotinate D-ribonucleotide + Diphosphate  (cytosol)
   Genes: WP_068670259.1

54. L-aspartate oxidase (ASPO4)
   L-Aspartate + Menaquinone 8 => H+ + Iminoaspartate + Menaquinol 8  (cytosol)
   Genes: WP_068670241.1

55. L-aspartate oxidase (ASPO5), EC 1.5.99
   L-Aspartate + Fumarate => H+ + Iminoaspartate + Succinate  (cytosol)
   Genes: WP_068670241.1

56. L-aspartate oxidase (ASPO6), EC 1.4.3.16
   L-Aspartate + O2 => H+ + Hydrogen peroxide + Iminoaspartate  (cytosol)
   Genes: WP_068670241.1

57. Biotin synthase (BTS3r), EC 2.8.1.6
   Dethiobiotin + 2 Sulfur <=> Biotin + Hydrogen sulfide  (cytosol)

58. Cyclic pyranopterin monophosphate synthase (CPMPS), EC 4.1.99.18
   GTP + H2O => Cyclic pyranopterin monophosphate + Diphosphate  (cytosol)
   Genes: WP_068671173.1 and WP_068671659.1

59. Molybdopterin synthase (MPTS)
   Cyclic pyranopterin monophosphate + Cu2+ + 2 MoaD Protein with thiocarboxylate => 5 H+ + 2 MoaD Protein with carboxylate + Molybdopterin  (cytosol)

60. Molybdopterin synthase sulfurylase (MPTSS)
   ATP + H+ + MoaD Protein with carboxylate => MoaD Protein with bound AMP + Diphosphate  (cytosol)

61. MoaD sulfuration (nadh, assumed) (MOADSUx)
   IscS with bound sulfur + MoaD Protein with bound AMP + NADH => AMP + IscS sulfur acceptor protein + MoaD Protein with thiocarboxylate + NAD+  (cytosol)

62. ISC Cysteine desulfuration (ICYSDS)
   L-Cysteine + IscS sulfur acceptor protein => L-Alanine + IscS with bound sulfur  (cytosol)
   Genes: WP_068669209.1

63. ISC [2Fe-2S] regeneration (I2FE2SR)
   [2Fe-1S] desulfurated iron-sulfur cluster + IscS with bound sulfur + IscU scaffold protein => 4 H+ + IscS sulfur acceptor protein + IscU with bound [2Fe-2S] cluster  (cytosol)
   Genes: WP_068669209.1 and WP_068671167.1

64. ISC [2Fe-2S] Transfer (I2FE2ST)
   4 H+ + IscU with bound [2Fe-2S] cluster => [2Fe-2S] iron-sulfur cluster + IscU scaffold protein  (cytosol)
   Genes: WP_068669209.1 and WP_068671167.1

65. Biotin synthase (BTS5)
   [2Fe-2S] iron-sulfur cluster + S-Adenosyl-L-methionine + Dethiobiotin => [2Fe-1S] desulfurated iron-sulfur cluster + Biotin + 5'-Deoxyadenosine + H+ + L-Methionine  (cytosol)
   Genes: WP_068669466.1

66. 5'-deoxyadenosine nuclosidase (5DOAN)
   5'-Deoxyadenosine + H2O => 5'-deoxyribose + Adenine  (cytosol)

67. Molybdopterin adenylyltransferase (MPTAT), EC 2.7.7.75
   ATP + H+ + Molybdopterin => Adenylated molybdopterin + Diphosphate  (cytosol)
   Genes: WP_068669087.1

68. Bis-molybdenum cofactor synthase (BMOCOS)
   Molybdenum cofactor + Adenylated molybdopterin => AMP + Bis-molybdenum cofactor + Cu2+  (cytosol)
   Genes: WP_068671504.1

69. Bis-molybdopterin guanine dinucleotide synthase (single GDP) (BMOGDS1)
   Bis-molybdenum cofactor + GTP + H+ => Bis-molybdopterin mono-guanine dinucleotide + Diphosphate  (cytosol)
   Genes: WP_068671506.1 or WP_068671524.1

70. Bis-molybdopterin guanine dinucleotide synthase (BMOGDS2)
   Bis-molybdopterin mono-guanine dinucleotide + GTP + H+ => Bis-molybdopterin guanine dinucleotide + Diphosphate  (cytosol)
   Genes: WP_068671506.1 or WP_068671524.1

71. Molybdenum cofactor synthase (MOCOS)
   2 H+ + Molybdate + Adenylated molybdopterin => AMP + Cu2+ + H2O + Molybdenum cofactor  (cytosol)
   Genes: WP_068671504.1

72. 3,4-Dihydroxy-2-butanone-4-phosphate synthase (DB4PS), EC 4.1.99.12
   D-Ribulose 5-phosphate => 3,4-dihydroxy-2-butanone 4-phosphate + Formate + H+  (cytosol)
   Genes: WP_068671266.1

73. Riboflavin synthase (RBFSa), EC 2.5.1.78
   4-(1-D-Ribitylamino)-5-aminouracil + 3,4-dihydroxy-2-butanone 4-phosphate => 6,7-Dimethyl-8-(1-D-ribityl)lumazine + 2 H2O + Phosphate  (cytosol)
   Genes: WP_068671268.1 or (WP_068668175.1 and WP_068671268.1)

74. Riboflavin synthase (RBFSb), EC 2.5.1.9
   2 6,7-Dimethyl-8-(1-D-ribityl)lumazine => 4-(1-D-Ribitylamino)-5-aminouracil + Riboflavin  (cytosol)
   Genes: WP_068668175.1 or (WP_068668175.1 and WP_068671268.1)

75. Riboflavin kinase (RBFK), EC 2.7.1.26
   ATP + Riboflavin => ADP + FMN + H+  (cytosol)
   Genes: WP_068670868.1

76. FMN adenylyltransferase (FMNAT), EC 2.7.7.2
   ATP + FMN + H+ => FAD + Diphosphate  (cytosol)
   Genes: WP_068670868.1

77. Erythrose 4-phosphate dehydrogenase (E4PD), EC 1.2.1.72
   D-Erythrose 4-phosphate + H2O + NAD+ <=> 4-Phospho-D-erythronate + 2 H+ + NADH  (cytosol)
   Genes: WP_068671755.1

78. Erythronate 4-phosphate (4per) dehydrogenase (PERD), EC 1.1.1.290
   4-Phospho-D-erythronate + NAD+ <=> H+ + NADH + 2-Oxo-3-hydroxy-4-phosphobutanoate  (cytosol)

79. GDP diphosphokinase (GDPDPK), EC 2.7.6.5
   ATP + GDP => AMP + H+ + Guanosine 3',5'-bis(diphosphate)  (cytosol)
   Genes: WP_068670805.1

80. Guanosine-3',5'-bis(diphosphate) 3'-diphosphatase (PPGPPDP), EC 3.1.7.2
   H2O + Guanosine 3',5'-bis(diphosphate) => GDP + Diphosphate  (cytosol)
   Genes: WP_068669326.1

81. Glutathione oxidoreductase (GTHOr), EC 1.8.1.7
   Oxidized glutathione + H+ + NADPH <=> 2 Reduced glutathione + NADP+  (cytosol)

82. Glutathione hydralase (periplasmic) (GTHRDHpp), EC 3.4.19, 3.4.19.13
   Reduced glutathione + H2O => Cys-Gly + L-Glutamate  (periplasm)

83. GTP cyclohydrolase I (GTPCI), EC 3.5.4.16
   GTP + H2O => 2-Amino-4-hydroxy-6-(erythro-1,2,3-trihydroxypropyl)dihydropteridine triphosphate + Formate + H+  (cytosol)
   Genes: WP_068669703.1 or WP_068669854.1

84. Dihydroneopterin triphosphate pyrophosphatase (DNTPPA), EC 3.6.1.67
   2-Amino-4-hydroxy-6-(erythro-1,2,3-trihydroxypropyl)dihydropteridine triphosphate + H2O => Dihydroneopterin monophosphate + H+ + Diphosphate  (cytosol)
   Genes: WP_068669923.1 or WP_084271008.1

85. Dihydroneopterin monophosphate dephosphorylase (DNMPPA), EC 3.6.1.-
   Dihydroneopterin monophosphate + H2O => Dihydroneopterin + Phosphate  (cytosol)
   Genes: WP_068669923.1

86. Dihydroneopterin aldolase reversible (DHNPA2r), EC 4.1.2.25
   Dihydroneopterin <=> 6-hydroxymethyl dihydropterin + Glycolaldehyde  (cytosol)
   Genes: WP_068669266.1

87. 6-hydroxymethyl-dihydropterin pyrophosphokinase (HPPK2), EC 2.7.6.3
   6-hydroxymethyl dihydropterin + ATP => 6-hydroxymethyl-dihydropterin pyrophosphate + AMP + H+  (cytosol)
   Genes: WP_068670502.1

88. GTP cyclohydrolase II (25drapp) (GTPCII2), EC 3.5.4.25
   GTP + 3 H2O => 2,5-Diamino-6-(ribosylamino)-4-(3H)-pyrimidinone 5'-phosphate + Formate + 2 H+ + Diphosphate  (cytosol)
   Genes: WP_068671266.1

89. Diaminohydroxyphosphoribosylaminopryrimidine deaminase (25drapp) (DHPPDA2), EC 3.5.4.26
   2,5-Diamino-6-(ribosylamino)-4-(3H)-pyrimidinone 5'-phosphate + H+ + H2O => 5-Amino-6-(5'-phosphoribosylamino)uracil + Ammonium  (cytosol)
   Genes: WP_068669598.1

90. 5-amino-6-(5-phosphoribosylamino)uracil reductase (APRAUR), EC 1.1.1.193
   5-Amino-6-(5'-phosphoribosylamino)uracil + H+ + NADPH => 5-Amino-6-(5'-phosphoribitylamino)uracil + NADP+  (cytosol)
   Genes: WP_068669598.1

91. Pyrimidine phosphatase (PMDPHT), EC 3.1.3.-
   5-Amino-6-(5'-phosphoribitylamino)uracil + H2O => 4-(1-D-Ribitylamino)-5-aminouracil + Phosphate  (cytosol)

92. GTP diphosphokinase (GTPDPK), EC 2.7.6.5
   ATP + GTP => AMP + Guanosine 3'-diphosphate 5'-triphosphate + H+  (cytosol)
   Genes: WP_068670805.1

93. Guanosine 3'-diphosphate 5'-triphosphate 3'-diphosphatase (GDPTPDP), EC 3.1.7.2
   Guanosine 3'-diphosphate 5'-triphosphate + H2O => GTP + Diphosphate  (cytosol)
   Genes: WP_068669326.1

94. Hydroxyethylthiazole kinase (HETZK), EC 2.7.1.50
   4-Methyl-5-(2-hydroxyethyl)-thiazole + ATP => 4-Methyl-5-(2-phosphoethyl)-thiazole + ADP + H+  (cytosol)

95. Hydroxymethylpyrimidine kinase (ATP) (HMPK1), EC 2.7.1.49
   4-Amino-5-hydroxymethyl-2-methylpyrimidine + ATP => 4-Amino-2-methyl-5-phosphomethylpyrimidine + ADP + H+  (cytosol)
   Genes: WP_084270885.1

96. 3-methyl-2-oxobutanoate hydroxymethyltransferase (MOHMT), EC 2.1.2.11
   3-Methyl-2-oxobutanoate + H2O + 5,10-Methylenetetrahydrofolate => 2-Dehydropantoate + 5,6,7,8-Tetrahydrofolate  (cytosol)
   Genes: WP_068668227.1

97. 2-dehydropantoate 2-reductase (DPR), EC 1.1.1.169
   2-Dehydropantoate + H+ + NADPH => NADP+ + (R)-Pantoate  (cytosol)
   Genes: WP_068668407.1

98. NAD diphosphatase (NADDP), EC 3.6.1.9
   H2O + NAD+ => AMP + 2 H+ + NMN  (cytosol)
   Genes: WP_068670319.1

99. NAD kinase (NADK), EC 2.7.1.23
   ATP + NAD+ => ADP + H+ + NADP+  (cytosol)
   Genes: WP_068670835.1

100. NAD synthase (nh3) (NADS1), EC 6.3.1.5
   ATP + Deamino-NAD+ + Ammonium => AMP + H+ + NAD+ + Diphosphate  (cytosol)
   Genes: WP_068670931.1 or WP_084271018.1

101. Nicotinamidase (NNAM), EC 3.5.1.19
   H2O + Nicotinamide => Nicotinate + Ammonium  (cytosol)
   Genes: WP_068668380.1 or WP_068668703.1

102. Thiamine kinase (TMK), EC 2.7.1.89
   ATP + Thiamin => ADP + H+ + Thiamin monophosphate  (cytosol)